Organism: Glycine max
Source: MapMan bin assignment (MapMan store resource 533)

Genes assigned to this bin (5):
- glyma.07g201400
- LOC100777447 (cysteine--tRNA ligase 2, cytoplasmic)
- LOC100777971 (cysteine--tRNA ligase, chloroplastic/mitochondrial)
- LOC100786700 (cysteine--tRNA ligase, chloroplastic/mitochondrial)
- LOC100812332 (cysteine--tRNA ligase 2, cytoplasmic)

MapMan bin: Protein biosynthesis > aminoacyl-tRNA synthetase activities > cysteine-tRNA ligase
Identifier: 17.2.5
Parent bin: Protein biosynthesis > aminoacyl-tRNA synthetase activities
